# Monobactam biosynthesis - Stenotrophomonas maltophilia K279a
KEGG pathway sml00261
Organism: Stenotrophomonas maltophilia K279a (Prokaryotes > Bacteria > other Gammaproteobacteria > Stenotrophomonas)
The steps and any description are KEGG's general ones. This genome's genes are matched to them by orthology.
Class: Metabolism > Biosynthesis of other secondary metabolites

Monobactams are beta-lactam antibiotics containing a monocyclic beta-lactam nucleus, which is structurally different from penicillin and cephalosporin core structures with another fused ring. This diagram shows biosynthesis of nocardicin A, a naturally occurring monobactam, via the pentapeptide formed by condensation of L-4-hydroxyphenylglycine (L-pHPG), L-arginine and L-serine. Other naturally occurring monobactams are also shown but the biosynthetic pathway is not yet fully characterized. Sulfazecin and other 3-aminomonobactamic acid derivatives are derived from serine or threonine, and tabtoxinine-beta-lactam is a phytotoxin. Aztreonam, a synthetic monobactam originally isolated as SQ 26,180 from Chromobacterium violaceum, is the first clinically used monobactam.

Reactions
  L-Aspartate => 4-Phospho-L-aspartate. ATP + L-Aspartate <=> ADP + 4-Phospho-L-aspartate (R00480, EC 2.7.2.4). Catalysed by bifunctional aspartokinase / homoserine dehydrogenase 1: thrA (Smlt2156); bifunctional diaminopimelate decarboxylase / aspartate kinase: Smlt1168.
  Pyruvate + L-Aspartate 4-semialdehyde => (2S,4S)-4-Hydroxy-2,3,4,5-tetrahydrodipicolinate. L-Aspartate 4-semialdehyde + Pyruvate <=> (2S,4S)-4-Hydroxy-2,3,4,5-tetrahydrodipicolinate + H2O (R10147, EC 4.3.3.7). Catalysed by 4-hydroxy-tetrahydrodipicolinate synthase: dapA (Smlt1773).
  (2S,4S)-4-Hydroxy-2,3,4,5-tetrahydrodipicolinate => 2,3,4,5-Tetrahydrodipicolinate. 2,3,4,5-Tetrahydrodipicolinate + NAD+ + H2O <=> (2S,4S)-4-Hydroxy-2,3,4,5-tetrahydrodipicolinate + NADH + H+ (R04198, EC 1.17.1.8). Catalysed by 4-hydroxy-tetrahydrodipicolinate reductase: dapB (Smlt2217).
  (2S,4S)-4-Hydroxy-2,3,4,5-tetrahydrodipicolinate => 2,3,4,5-Tetrahydrodipicolinate. 2,3,4,5-Tetrahydrodipicolinate + NADP+ + H2O <=> (2S,4S)-4-Hydroxy-2,3,4,5-tetrahydrodipicolinate + NADPH + H+ (R04199, EC 1.17.1.8). Catalysed by 4-hydroxy-tetrahydrodipicolinate reductase: dapB.

Other genes on the map
  asd (Smlt3427): putative aspartate-semialdehyde dehydrogenase [K00133; EC 1.2.1.11]

Compounds on the reference map, across all species
S-Adenosyl-L-methionine; Pyruvate; L-Aspartate; Sulfate; L-Arginine; L-Serine; L-Tyrosine; L-Threonine; Adenylyl sulfate; L-Aspartate 4-semialdehyde; Isonocardicin A; 3-(4-Hydroxyphenyl)pyruvate; Nocardicin E; Nocardicin A; 4-Phospho-L-aspartate; (S)-4-Hydroxymandelate; 4-Hydroxyphenylglyoxylate; 2,3,4,5-Tetrahydrodipicolinate; N-Acetyl-L-2-amino-6-oxopimelate; L-4-Hydroxyphenylglycine; SQ 26180; Nocardicin C; Isonocardicin C; Nocardicin G; (2S,4S)-4-Hydroxy-2,3,4,5-tetrahydrodipicolinate; C20911; C20912; C20913; C20914; C20915; C20916; Tabtoxin; Tabtoxinine-beta-lactam; Isotabtoxin; Tabtoxinine-delta-lactam; N1-Acetyl-tabtoxinine-beta-lactam; Sulfazecin; MM 42842; 3alpha-Hydroxy-3-aminoacylmonobactamic acid

Related pathways
  Alanine, aspartate and glutamate metabolism; Glycine, serine and threonine metabolism; Lysine biosynthesis; Phenylalanine, tyrosine and tryptophan biosynthesis
